Pathway: Alanine, aspartate and glutamate metabolism - Terribacillus saccharophilus
KEGG pathway tap00250
Organism: Terribacillus saccharophilus (Prokaryotes > Bacteria > Bacilli > Terribacillus)
The steps and any description are KEGG's general ones. This genome's genes are matched to them by orthology.
Class: Metabolism > Amino acid metabolism

Reactions:
Succinate semialdehyde => Succinate. Succinate semialdehyde + NAD+ + H2O <=> Succinate + NADH + H+ (R00713, EC 1.2.1.16). Catalysed by succinate-semialdehyde dehydrogenase / glutarate-semialdehyde dehydrogenase: gabD (GZ22_00090).
Succinate semialdehyde => Succinate. Succinate semialdehyde + NADP+ + H2O <=> Succinate + NADPH + H+ (R00714, EC 1.2.1.16, 1.2.1.79). Catalysed by succinate-semialdehyde dehydrogenase / glutarate-semialdehyde dehydrogenase: gabD.
L-Glutamate <=> Ammonia + 2-Oxoglutarate. L-Glutamate + NAD+ + H2O <=> 2-Oxoglutarate + Ammonia + NADH + H+ (R00243, EC 1.4.1.2). Catalysed by glutamate dehydrogenase: GZ22_08510.
L-Glutamate <=> Ammonia + 2-Oxoglutarate. L-Glutamate + NADP+ + H2O <=> 2-Oxoglutarate + Ammonia + NADPH + H+ (R00248, EC 1.4.1.13). Catalysed by glutamate synthase (NADPH) small chain: GZ22_07815.
L-Glutamine + 2-Oxoglutarate => L-Glutamate. 2 L-Glutamate + NADP+ <=> L-Glutamine + 2-Oxoglutarate + NADPH + H+ (R00114, EC 1.4.1.13). Catalysed by glutamate synthase (NADPH) small chain: GZ22_07815.
L-Glutamate => L-Glutamine. ATP + L-Glutamate + Ammonia <=> ADP + Orthophosphate + L-Glutamine (R00253, EC 6.3.1.2). Catalysed by glutamine synthetase: GZ22_07315.
L-Glutamine => Ammonia + L-Glutamate. L-Glutamine + H2O <=> L-Glutamate + Ammonia (R00256, EC 3.5.1.2, 6.3.5.5). Catalysed by carbamoyl-phosphate synthase large subunit: GZ22_01545, GZ22_06510; carbamoyl-phosphate synthase small subunit: GZ22_01540, GZ22_06505; phosphoribosylformylglycinamidine synthase subunit PurQ / glutaminase: GZ22_03050.
L-Glutamine => Carbamoyl phosphate. 2 ATP + L-Glutamine + HCO3- + H2O <=> 2 ADP + Orthophosphate + L-Glutamate + Carbamoyl phosphate (R00575, EC 6.3.5.5). Catalysed by carbamoyl-phosphate synthase large subunit: GZ22_01545, GZ22_06510; carbamoyl-phosphate synthase small subunit: GZ22_01540, GZ22_06505.
2-Oxoglutaramate => 2-Oxoglutarate. 2-Oxoglutaramate + H2O <=> 2-Oxoglutarate + Ammonia (R00269, EC 3.5.1.3). Catalysed by omega-amidase: GZ22_01480.
L-Glutamine => D-Glucosamine 6-phosphate. L-Glutamine + D-Fructose 6-phosphate <=> L-Glutamate + D-Glucosamine 6-phosphate (R00768, EC 2.6.1.16). Catalysed by glutamine---fructose-6-phosphate transaminase (isomerizing): GZ22_00190.
L-Glutamine => 5-Phosphoribosylamine. 5-Phosphoribosylamine + Diphosphate + L-Glutamate <=> L-Glutamine + 5-Phospho-alpha-D-ribose 1-diphosphate + H2O (R01072, EC 2.4.2.14). Catalysed by amidophosphoribosyltransferase: GZ22_03060.
(S)-1-Pyrroline-5-carboxylate <=> L-Glutamate. (S)-1-Pyrroline-5-carboxylate + NAD+ + 2 H2O <=> L-Glutamate + NADH + H+ (R00707, EC 1.2.1.88). Catalysed by 1-pyrroline-5-carboxylate dehydrogenase: GZ22_15895.
(S)-1-Pyrroline-5-carboxylate <=> L-Glutamate. (S)-1-Pyrroline-5-carboxylate + NADP+ + 2 H2O <=> L-Glutamate + NADPH + H+ (R00708, EC 1.2.1.88). Catalysed by 1-pyrroline-5-carboxylate dehydrogenase: GZ22_15895.
Pyruvate => L-Alanine. L-Alanine + NAD+ + H2O <=> Pyruvate + Ammonia + NADH + H+ (R00396, EC 1.4.1.1). Catalysed by alanine dehydrogenase: GZ22_10870.
2-Oxosuccinamate => Oxaloacetate. 2-Oxosuccinamate + H2O <=> Oxaloacetate + Ammonia (R00348, EC 3.5.1.3). Catalysed by omega-amidase: GZ22_01480.
L-Asparagine => L-Aspartate. L-Asparagine + H2O <=> L-Aspartate + Ammonia (R00485, EC 3.5.1.1). Catalysed by L-asparaginase: GZ22_08500, GZ22_14720.
L-Aspartate => Fumarate. L-Aspartate <=> Fumarate + Ammonia (R00490, EC 4.3.1.1). Catalysed by aspartate ammonia-lyase: aspA (GZ22_14715).
L-Aspartate <=> L-Asparagine. ATP + L-Aspartate + L-Glutamine + H2O <=> AMP + Diphosphate + L-Asparagine + L-Glutamate (R00578, EC 6.3.5.4). Catalysed by asparagine synthase (glutamine-hydrolysing): GZ22_05020, GZ22_17575.
L-Aspartate => N6-(1,2-Dicarboxyethyl)-AMP. GTP + IMP + L-Aspartate <=> GDP + Orthophosphate + N6-(1,2-Dicarboxyethyl)-AMP (R01135, EC 6.3.4.4). Catalysed by adenylosuccinate synthase: GZ22_11890.
N6-(1,2-Dicarboxyethyl)-AMP => Fumarate. N6-(1,2-Dicarboxyethyl)-AMP <=> Fumarate + AMP (R01083, EC 4.3.2.2). Catalysed by adenylosuccinate lyase: GZ22_03035.
L-Aspartate => N-Carbamoyl-L-aspartate. Carbamoyl phosphate + L-Aspartate <=> Orthophosphate + N-Carbamoyl-L-aspartate (R01397, EC 2.1.3.2). Catalysed by aspartate carbamoyltransferase catalytic subunit: GZ22_06495.
L-Aspartate => N-(L-Arginino)succinate. ATP + L-Citrulline + L-Aspartate <=> AMP + Diphosphate + N-(L-Arginino)succinate (R01954, EC 6.3.4.5). Catalysed by argininosuccinate synthase: GZ22_01530.
N-(L-Arginino)succinate => Fumarate. N-(L-Arginino)succinate <=> Fumarate + L-Arginine (R01086, EC 4.3.2.1). Catalysed by argininosuccinate lyase: GZ22_01535.

Compounds on the reference map, across all species:
Ammonia; Pyruvate; L-Glutamate; 2-Oxoglutarate; Oxaloacetate; L-Alanine; Succinate; L-Aspartate; L-Glutamine; Fumarate; L-Asparagine; Citrate; Carbamoyl phosphate; Succinate semialdehyde; 4-Aminobutanoate; D-Glucosamine 6-phosphate; D-Aspartate; N-Carbamoyl-L-aspartate; 2-Oxoglutaramate; N-Acetyl-L-aspartate; 2-Oxosuccinamate; 5-Phosphoribosylamine; N-(L-Arginino)succinate; N6-(1,2-Dicarboxyethyl)-AMP; (S)-1-Pyrroline-5-carboxylate; N-Acetylaspartylglutamate; beta-Citryl-L-glutamate; N-Acetylaspartylglutamylglutamate

Related pathways:
Glycolysis / Gluconeogenesis; Citrate cycle (TCA cycle); Arginine biosynthesis; Purine metabolism; Pyrimidine metabolism; Glycine, serine and threonine metabolism; Monobactam biosynthesis; Lysine biosynthesis; Arginine and proline metabolism; Histidine metabolism; beta-Alanine metabolism; Cyanoamino acid metabolism; D-Amino acid metabolism; Glutathione metabolism; Amino sugar and nucleotide sugar metabolism; Pyruvate metabolism; Glyoxylate and dicarboxylate metabolism; Butanoate metabolism; C5-Branched dibasic acid metabolism; Nicotinate and nicotinamide metabolism; Pantothenate and CoA biosynthesis; Porphyrin metabolism; Nitrogen metabolism
